UDP-alpha-D-glucuronate biosynthesis in Halalkalibacter krulwichiae

Class: Nucleotide-sugar biosynthesis. Proteins placed by automatic annotation (unreviewed entries).

Sub-pathway: UDP-alpha-D-glucuronate from UDP-alpha-D-glucose
Step 1 of 1: UDP-glucose 6-dehydrogenase (EC 1.1.1.22). Genes: tuaD_1 (BkAM31D_13390, A0A1X9MBC3), tuaD_2 (BkAM31D_21430, A0A1X9MFH1), ugd (BkAM31D_22725, A0A1X9MG69)
  UDP-alpha-D-glucose + 2 NAD(+) + H2O = UDP-alpha-D-glucuronate + 2 NADH + 3 H(+) [RHEA:23596]
